Organism: Leyella stercorea. Proteins placed by automatic annotation (unreviewed entries).

Sub-pathway: AMP from ADP
Step 1 of 1: adenylate kinase (EC 2.7.4.3). Genes: adk (DW060_01645, A0A415GR18)
  AMP + ATP = 2 ADP [RHEA:12973]

Sub-pathway: AMP from adenine
Step 1 of 1: adenine phosphoribosyltransferase (EC 2.4.2.7). Genes: apt (DW060_03755, A0A415GPL4)
  AMP + diphosphate = 5-phospho-alpha-D-ribose 1-diphosphate + adenine [RHEA:16609]

Pathway: AMP biosynthesis via salvage pathway (purine metabolism) in Leyella stercorea.
